A KEGG organism pathway
Organism: Mucilaginibacter gossypii (Prokaryotes > Bacteria > Bacteroidota > Mucilaginibacter)
Genes are placed on KEGG's reference pathway by orthology. The organism may not use every step.

Reaction sequence 1
Step 1: 5-Phospho-alpha-D-ribose 1-diphosphate + L-Glutamine => 5-Phosphoribosylamine. 5-Phosphoribosylamine + Diphosphate + L-Glutamate <=> L-Glutamine + 5-Phospho-alpha-D-ribose 1-diphosphate + H2O (R01072, EC 2.4.2.14). Catalysed by amidophosphoribosyltransferase: DIU38_018490.
Step 2: 5-Phosphoribosylamine => 5'-Phosphoribosylglycinamide. ATP + 5-Phosphoribosylamine + Glycine <=> ADP + Orthophosphate + 5'-Phosphoribosylglycinamide (R04144, EC 6.3.4.13). Catalysed by phosphoribosylamine---glycine ligase: purD (DIU38_032460).
Step 3: 5'-Phosphoribosylglycinamide => 5'-Phosphoribosyl-N-formylglycinamide. 10-Formyltetrahydrofolate + 5'-Phosphoribosylglycinamide <=> Tetrahydrofolate + 5'-Phosphoribosyl-N-formylglycinamide (R04325, EC 2.1.2.2). Catalysed by phosphoribosylglycinamide formyltransferase 1: purN (DIU38_032645).
Step 4: 5'-Phosphoribosyl-N-formylglycinamide => 2-(Formamido)-N1-(5'-phosphoribosyl)acetamidine. ATP + 5'-Phosphoribosyl-N-formylglycinamide + L-Glutamine + H2O <=> ADP + Orthophosphate + 2-(Formamido)-N1-(5'-phosphoribosyl)acetamidine + L-Glutamate (R04463, EC 6.3.5.3). Catalysed by phosphoribosylformylglycinamidine synthase subunit PurS: purS (DIU38_005120); phosphoribosylformylglycinamidine synthase subunit PurQ / glutaminase: purQ (DIU38_021425); phosphoribosylformylglycinamidine synthase subunit PurL: purL (DIU38_003800).
Step 5: 2-(Formamido)-N1-(5'-phosphoribosyl)acetamidine => Aminoimidazole ribotide. ATP + 2-(Formamido)-N1-(5'-phosphoribosyl)acetamidine <=> ADP + Orthophosphate + Aminoimidazole ribotide (R04208, EC 6.3.3.1). Catalysed by phosphoribosylformylglycinamidine cyclo-ligase: DIU38_003705.
Step 6: Aminoimidazole ribotide => 5-Carboxyamino-1-(5-phospho-D-ribosyl)imidazole. ATP + Aminoimidazole ribotide + HCO3- <=> ADP + Orthophosphate + 5-Carboxyamino-1-(5-phospho-D-ribosyl)imidazole (R07404, EC 6.3.4.18). Catalysed by 5-(carboxyamino)imidazole ribonucleotide synthase: DIU38_013155.
Step 7: 5-Carboxyamino-1-(5-phospho-D-ribosyl)imidazole <=> 1-(5-Phospho-D-ribosyl)-5-amino-4-imidazolecarboxylate (R07405, EC 5.4.99.18). Catalysed by 5-(carboxyamino)imidazole ribonucleotide mutase: purE (DIU38_013165).
Step 8: 1-(5-Phospho-D-ribosyl)-5-amino-4-imidazolecarboxylate <=> 1-(5'-Phosphoribosyl)-5-amino-4-(N-succinocarboxamide)-imidazole. ATP + 1-(5-Phospho-D-ribosyl)-5-amino-4-imidazolecarboxylate + L-Aspartate <=> ADP + Orthophosphate + 1-(5'-Phosphoribosyl)-5-amino-4-(N-succinocarboxamide)-imidazole (R04591, EC 6.3.2.6). Catalysed by phosphoribosylaminoimidazole-succinocarboxamide synthase: DIU38_007455.
Step 9: 1-(5'-Phosphoribosyl)-5-amino-4-(N-succinocarboxamide)-imidazole <=> 1-(5'-Phosphoribosyl)-5-amino-4-imidazolecarboxamide. 1-(5'-Phosphoribosyl)-5-amino-4-(N-succinocarboxamide)-imidazole <=> Fumarate + 1-(5'-Phosphoribosyl)-5-amino-4-imidazolecarboxamide (R04559, EC 4.3.2.2). Catalysed by adenylosuccinate lyase: purB (DIU38_012035).
Step 10: 1-(5'-Phosphoribosyl)-5-amino-4-imidazolecarboxamide => 1-(5'-Phosphoribosyl)-5-formamido-4-imidazolecarboxamide. 10-Formyltetrahydrofolate + 1-(5'-Phosphoribosyl)-5-amino-4-imidazolecarboxamide <=> Tetrahydrofolate + 1-(5'-Phosphoribosyl)-5-formamido-4-imidazolecarboxamide (R04560, EC 2.1.2.3). Catalysed by phosphoribosylaminoimidazolecarboxamide formyltransferase / IMP cyclohydrolase: purH (DIU38_032635).
Step 11: 1-(5'-Phosphoribosyl)-5-formamido-4-imidazolecarboxamide <=> IMP. IMP + H2O <=> 1-(5'-Phosphoribosyl)-5-formamido-4-imidazolecarboxamide (R01127, EC 3.5.4.10). Catalysed by phosphoribosylaminoimidazolecarboxamide formyltransferase / IMP cyclohydrolase: purH.

Reaction sequence 2
Step 1: IMP => Xanthosine 5'-phosphate. IMP + NAD+ + H2O <=> Xanthosine 5'-phosphate + NADH + H+ (R01130, EC 1.1.1.205). Catalysed by IMP dehydrogenase: guaB (DIU38_010305).
Step 2: Xanthosine 5'-phosphate => GMP. ATP + Xanthosine 5'-phosphate + Ammonia <=> AMP + Diphosphate + GMP (R01230, EC 6.3.5.2). Catalysed by GMP synthase (glutamine-hydrolysing): guaA (DIU38_000870). Alternatively: ATP + Xanthosine 5'-phosphate + L-Glutamine + H2O <=> AMP + Diphosphate + GMP + L-Glutamate (R01231, EC 6.3.5.2). Catalysed by GMP synthase (glutamine-hydrolysing): guaA.
Step 3: GMP <=> GDP. ATP + GMP <=> ADP + GDP (R00332, EC 2.7.4.8). Catalysed by guanylate kinase: DIU38_023505.
Step 4: GDP <=> GTP. ATP + GDP <=> ADP + GTP (R00330, EC 2.7.4.6). Catalysed by nucleoside-diphosphate kinase: DIU38_022175.

Reaction sequence 3
Step 1: IMP => N6-(1,2-Dicarboxyethyl)-AMP. GTP + IMP + L-Aspartate <=> GDP + Orthophosphate + N6-(1,2-Dicarboxyethyl)-AMP (R01135, EC 6.3.4.4). Catalysed by adenylosuccinate synthase: DIU38_001280.
Step 2: N6-(1,2-Dicarboxyethyl)-AMP => AMP. N6-(1,2-Dicarboxyethyl)-AMP <=> Fumarate + AMP (R01083, EC 4.3.2.2). Catalysed by adenylosuccinate lyase: purB.
Step 3: AMP <=> ADP. ATP + AMP <=> 2 ADP (R00127, EC 2.7.4.3). Catalysed by adenylate kinase: DIU38_020950.
Step 4: ADP <=> ATP. ATP + NDP <=> ADP + Nucleoside triphosphate (R00331, EC 2.7.4.6). Catalysed by nucleoside-diphosphate kinase: DIU38_022175.

Reaction sequence 4
Step 1: ADP => dADP. dADP + Thioredoxin disulfide + H2O <=> Thioredoxin + ADP (R02017, EC 1.17.4.1). Catalysed by ribonucleoside-diphosphate reductase alpha chain: DIU38_023365, DIU38_030655; ribonucleoside-diphosphate reductase beta chain: DIU38_030660.
Step 2: dADP <=> dATP. ATP + dADP <=> ADP + dATP (R01137, EC 2.7.4.6). Catalysed by nucleoside-diphosphate kinase: DIU38_022175.
Step 3: New starting compound: GDP => dGDP. dGDP + Thioredoxin disulfide + H2O <=> GDP + Thioredoxin (R02019, EC 1.17.4.1). Catalysed by ribonucleoside-diphosphate reductase alpha chain: DIU38_023365, DIU38_030655; ribonucleoside-diphosphate reductase beta chain: DIU38_030660.
Step 4: dGDP <=> dGTP. ATP + dGDP <=> ADP + dGTP (R01857, EC 2.7.4.6). Catalysed by nucleoside-diphosphate kinase: DIU38_022175.
Step 5: New starting compound: CDP => dCDP. dCDP + Thioredoxin disulfide + H2O <=> Thioredoxin + CDP (R02024, EC 1.17.4.1). Catalysed by ribonucleoside-diphosphate reductase alpha chain: DIU38_023365, DIU38_030655; ribonucleoside-diphosphate reductase beta chain: DIU38_030660.
Step 6: dCDP => dCTP. ATP + dCDP <=> ADP + dCTP (R02326, EC 2.7.4.6). Catalysed by nucleoside-diphosphate kinase: DIU38_022175.
Step 7: New starting compound: UDP => dUDP. dUDP + Thioredoxin disulfide + H2O <=> Thioredoxin + UDP (R02018, EC 1.17.4.1). Catalysed by ribonucleoside-diphosphate reductase alpha chain: DIU38_023365, DIU38_030655; ribonucleoside-diphosphate reductase beta chain: DIU38_030660.
Step 8: dUDP => dUTP. ATP + dUDP <=> ADP + dUTP (R02331, EC 2.7.4.6). Catalysed by nucleoside-diphosphate kinase: DIU38_022175.

Reaction sequence 5
Step 1: GMP => Guanosine. GMP + H2O <=> Guanosine + Orthophosphate (R01227, EC 3.1.3.5). Catalysed by 5'-nucleotidase: DIU38_019155; 5'-nucleotidase: DIU38_010255, DIU38_016460; 5'/3'-nucleotidase: surE (DIU38_027480).
Step 2: Guanosine <=> Guanine. Guanosine + Orthophosphate <=> Guanine + alpha-D-Ribose 1-phosphate (R02147, EC 2.4.2.1). Catalysed by purine-nucleoside phosphorylase: DIU38_019970; purine/pyrimidine-nucleoside phosphorylase: DIU38_005365.
Step 3: Guanine => Xanthine. Guanine + H2O <=> Xanthine + Ammonia (R01676, EC 3.5.4.3). Catalysed by guanine deaminase: DIU38_000555.
Step 4: Xanthine => Urate. Xanthine + NAD+ + H2O <=> Urate + NADH + H+ (R02103, EC 1.17.1.4). Catalysed by xanthine dehydrogenase YagR molybdenum-binding subunit: DIU38_004390; xanthine dehydrogenase YagS FAD-binding subunit: DIU38_004385; xanthine dehydrogenase YagT iron-sulfur-binding subunit: DIU38_004380.

Reaction sequence 6 (genes listed for only part of it)
Step 1: AMP => IMP. Reaction R00181. No gene is listed for this step.
Step 2: IMP => Inosine. IMP + H2O <=> Inosine + Orthophosphate (R01126, EC 3.1.3.5). Catalysed by 5'-nucleotidase: DIU38_019155; 5'-nucleotidase: DIU38_010255, DIU38_016460; 5'/3'-nucleotidase: surE.
Step 3: From the substrate of step 1: AMP => Adenosine. AMP + H2O <=> Adenosine + Orthophosphate (R00183, EC 3.1.3.5). Catalysed by 5'-nucleotidase: DIU38_019155; 5'-nucleotidase: DIU38_010255, DIU38_016460; 5'/3'-nucleotidase: surE.
Step 4: Adenosine => Inosine. Reaction R01560. No gene is listed for this step.
Step 5: Inosine <=> Hypoxanthine. Inosine + Orthophosphate <=> Hypoxanthine + alpha-D-Ribose 1-phosphate (R01863, EC 2.4.2.1). Catalysed by purine-nucleoside phosphorylase: DIU38_019970; purine/pyrimidine-nucleoside phosphorylase: DIU38_005365.
Step 6: Hypoxanthine => Xanthine. Hypoxanthine + NAD+ + H2O <=> Xanthine + NADH + H+ (R01768, EC 1.17.1.4). Catalysed by xanthine dehydrogenase YagR molybdenum-binding subunit: DIU38_004390; xanthine dehydrogenase YagS FAD-binding subunit: DIU38_004385; xanthine dehydrogenase YagT iron-sulfur-binding subunit: DIU38_004380.
Step 7: Xanthine => Urate. Reaction R02103 (DIU38_004390, DIU38_004385, DIU38_004380), as in step 4 of reaction sequence 5.

Further reactions
D-Ribose 5-phosphate => 5-Phospho-alpha-D-ribose 1-diphosphate. ATP + D-Ribose 5-phosphate <=> AMP + 5-Phospho-alpha-D-ribose 1-diphosphate (R01049, EC 2.7.6.1). Catalysed by ribose-phosphate pyrophosphokinase: DIU38_004435, DIU38_032245.
1-(5'-Phosphoribosyl)-5-amino-4-imidazolecarboxamide <=> 5-Amino-4-imidazolecarboxyamide. 1-(5'-Phosphoribosyl)-5-amino-4-imidazolecarboxamide + Diphosphate <=> 5-Amino-4-imidazolecarboxyamide + 5-Phospho-alpha-D-ribose 1-diphosphate (R04378, EC 2.4.2.7). Catalysed by adenine phosphoribosyltransferase: DIU38_020325.
AMP => Adenine. AMP + H2O <=> Adenine + D-Ribose 5-phosphate (R00182, EC 3.2.2.4). Catalysed by AMP nucleosidase: DIU38_014040.
Hypoxanthine => IMP. IMP + Diphosphate <=> Hypoxanthine + 5-Phospho-alpha-D-ribose 1-diphosphate (R01132, EC 2.4.2.8). Catalysed by hypoxanthine phosphoribosyltransferase: hpt (DIU38_026330).
Adenine <=> Deoxyadenosine. Deoxyadenosine + Orthophosphate <=> Adenine + 2-Deoxy-D-ribose 1-phosphate (R02557, EC 2.4.2.1). Catalysed by purine-nucleoside phosphorylase: DIU38_019970.
Deoxyadenosine => dAMP. ATP + Deoxyadenosine <=> ADP + dAMP (R02089, EC 2.7.1.76). Catalysed by deoxyadenosine/deoxycytidine kinase: DIU38_014200.
dAMP <=> dADP. ATP + dAMP <=> ADP + dADP (R01547, EC 2.7.4.3). Catalysed by adenylate kinase: DIU38_020950.
dAMP <=> Deoxyadenosine. dAMP + H2O <=> Deoxyadenosine + Orthophosphate (R02088, EC 3.1.3.5). Catalysed by 5'-nucleotidase: DIU38_019155; 5'-nucleotidase: DIU38_010255, DIU38_016460; 5'/3'-nucleotidase: surE.
Deoxyinosine <=> Hypoxanthine. Deoxyinosine + Orthophosphate <=> Hypoxanthine + 2-Deoxy-D-ribose 1-phosphate (R02748, EC 2.4.2.1). Catalysed by purine-nucleoside phosphorylase: DIU38_019970.
AMP <=> Adenine. AMP + Diphosphate <=> Adenine + 5-Phospho-alpha-D-ribose 1-diphosphate (R00190, EC 2.4.2.7). Catalysed by adenine phosphoribosyltransferase: DIU38_020325.
Adenosine <=> Adenine. Adenosine + Orthophosphate <=> Adenine + alpha-D-Ribose 1-phosphate (R01561, EC 2.4.2.1). Catalysed by purine-nucleoside phosphorylase: DIU38_019970; purine/pyrimidine-nucleoside phosphorylase: DIU38_005365.
Xanthine => Xanthosine 5'-phosphate. Xanthosine 5'-phosphate + Diphosphate <=> Xanthine + 5-Phospho-alpha-D-ribose 1-diphosphate (R02142, EC 2.4.2.8). Catalysed by hypoxanthine phosphoribosyltransferase: hpt.
Xanthosine 5'-phosphate => Xanthosine. Xanthosine 5'-phosphate + H2O <=> Xanthosine + Orthophosphate (R02719, EC 3.1.3.5). Catalysed by 5'-nucleotidase: DIU38_019155; 5'-nucleotidase: DIU38_010255, DIU38_016460; 5'/3'-nucleotidase: surE.
Xanthosine <=> Xanthine. Xanthosine + Orthophosphate <=> Xanthine + alpha-D-Ribose 1-phosphate (R02297, EC 2.4.2.1). Catalysed by purine-nucleoside phosphorylase: DIU38_019970; purine/pyrimidine-nucleoside phosphorylase: DIU38_005365.
ATP => 3',5'-Cyclic AMP. ATP <=> 3',5'-Cyclic AMP + Diphosphate (R00089, EC 4.6.1.1). Catalysed by adenylate cyclase: DIU38_013030.
3',5'-Cyclic AMP => AMP. 3',5'-Cyclic AMP + H2O <=> AMP (R00191, EC 3.1.4.53). Catalysed by 3',5'-cyclic-AMP phosphodiesterase: DIU38_003045, DIU38_015520, DIU38_031905.
Guanine => GMP. GMP + Diphosphate <=> Guanine + 5-Phospho-alpha-D-ribose 1-diphosphate (R01229, EC 2.4.2.8). Catalysed by hypoxanthine phosphoribosyltransferase: hpt.
dGTP => dGMP. dGTP + H2O <=> dGMP + Diphosphate (R01855, EC 3.6.1.-). Catalysed by XTP/dITP diphosphohydrolase: DIU38_027255.
dGMP <=> Deoxyguanosine. dGMP + H2O <=> Deoxyguanosine + Orthophosphate (R01968, EC 3.1.3.5). Catalysed by 5'-nucleotidase: DIU38_019155; 5'-nucleotidase: DIU38_010255, DIU38_016460; 5'/3'-nucleotidase: surE.
dGMP <=> dGDP. ATP + dGMP <=> ADP + dGDP (R02090, EC 2.7.4.8). Catalysed by guanylate kinase: DIU38_023505.
N6-Succino-2-amino-2'-deoxyadenylate => dZMP. N6-Succino-2-amino-2'-deoxyadenylate <=> dZMP + Fumarate (R12851, EC 4.3.2.2). Catalysed by adenylosuccinate lyase: purB.
dZMP => dZDP. dZMP + ATP <=> dZDP + ADP (R12852, EC 2.7.4.8). Catalysed by guanylate kinase: DIU38_023505.
dZDP => dZTP. dZDP + ATP <=> dZTP + ADP (R12853, EC 2.7.4.6). Catalysed by nucleoside-diphosphate kinase: DIU38_022175.
Deoxyguanosine <=> Guanine. Deoxyguanosine + Orthophosphate <=> Guanine + 2-Deoxy-D-ribose 1-phosphate (R01969, EC 2.4.2.1). Catalysed by purine-nucleoside phosphorylase: DIU38_019970.
dGTP => Deoxyguanosine. dGTP + H2O <=> Deoxyguanosine + Triphosphate (R01856, EC 3.1.5.1). Catalysed by dGTPase: DIU38_007580.
GTP => Guanosine 3'-diphosphate 5'-triphosphate. ATP + GTP <=> AMP + Guanosine 3'-diphosphate 5'-triphosphate (R00429, EC 2.7.6.5). Catalysed by GTP diphosphokinase / guanosine-3',5'-bis(diphosphate) 3'-diphosphatase: DIU38_001270.
Guanosine 3'-diphosphate 5'-triphosphate <=> Guanosine 3',5'-bis(diphosphate). Guanosine 3'-diphosphate 5'-triphosphate + H2O <=> Guanosine 3',5'-bis(diphosphate) + Orthophosphate (R03409, EC 3.6.1.11, 3.6.1.40). Catalysed by exopolyphosphatase / guanosine-5'-triphosphate,3'-diphosphate pyrophosphatase: DIU38_010825, DIU38_014265.
Guanosine 3',5'-bis(diphosphate) <=> GDP. Guanosine 3',5'-bis(diphosphate) + H2O <=> GDP + Diphosphate (R00336, EC 3.1.7.2). Catalysed by GTP diphosphokinase / guanosine-3',5'-bis(diphosphate) 3'-diphosphatase: DIU38_001270.
GTP => 3',5'-Cyclic GMP. GTP <=> 3',5'-Cyclic GMP + Diphosphate (R00434, EC 4.6.1.1). Catalysed by adenylate cyclase: DIU38_013030.
IDP <=> ITP. ATP + IDP <=> ADP + ITP (R00722, EC 2.7.4.6). Catalysed by nucleoside-diphosphate kinase: DIU38_022175.
ITP => IMP. ITP + H2O <=> IMP + Diphosphate (R00720, EC 3.6.1.66). Catalysed by XTP/dITP diphosphohydrolase: DIU38_027255.
ADP-ribose => D-Ribose 5-phosphate. ADP-ribose + H2O <=> AMP + D-Ribose 5-phosphate (R01054, EC 3.6.1.13, 3.6.1.-). Catalysed by ADP-ribose diphosphatase: DIU38_000030.
alpha-D-Ribose 1-phosphate <=> D-Ribose 5-phosphate (R01057, EC 5.4.2.2). Catalysed by phosphoglucomutase: DIU38_011030.
XTP => Xanthosine 5'-phosphate. XTP + H2O <=> Xanthosine 5'-phosphate + Diphosphate (R02720, EC 3.6.1.66). Catalysed by XTP/dITP diphosphohydrolase: DIU38_027255.
dIDP <=> dITP. ATP + dIDP <=> ADP + dITP (R03530, EC 2.7.4.6). Catalysed by nucleoside-diphosphate kinase: DIU38_022175.
dITP => 2'-Deoxyinosine 5'-phosphate. dITP + H2O <=> 2'-Deoxyinosine 5'-phosphate + Diphosphate (R03531, EC 3.6.1.66). Catalysed by XTP/dITP diphosphohydrolase: DIU38_027255.
3'-AMP => Adenosine. 3'-AMP + H2O <=> Adenosine + Orthophosphate (R01562, EC 3.1.3.6). Catalysed by 5'/3'-nucleotidase: surE.
Guanosine 3'-phosphate => Guanosine. Guanosine 3'-phosphate + H2O <=> Guanosine + Orthophosphate (R02148, EC 3.1.3.6). Catalysed by 5'/3'-nucleotidase: surE.
Sulfate => Adenylyl sulfate. ATP + Sulfate <=> Diphosphate + Adenylyl sulfate (R00529, EC 2.7.7.4). Catalysed by sulfate adenylyltransferase subunit 1: cysN (DIU38_000480); sulfate adenylyltransferase subunit 2: cysD (DIU38_000485).
Adenylyl sulfate => 3'-Phosphoadenylyl sulfate. ATP + Adenylyl sulfate <=> ADP + 3'-Phosphoadenylyl sulfate (R00509, EC 2.7.1.25). Catalysed by adenylylsulfate kinase: cysC (DIU38_001405), DIU38_024120.

Other genes on the map
DIU38_005335: CYTH domain-containing protein

This pathway is Purine metabolism - Mucilaginibacter gossypii.
KEGG pathway mgos00230
Class: Metabolism > Nucleotide metabolism

Modules complete in this genome
De novo purine biosynthesis, PRPP + glutamine => IMP (M00048)
Adenine ribonucleotide biosynthesis, IMP => ADP,ATP (M00049)
Guanine ribonucleotide biosynthesis, IMP => GDP,GTP (M00050)
Deoxyribonucleotide biosynthesis, ADP/GDP/CDP/UDP => dATP/dGTP/dCTP/dUTP (M00053)
PRPP biosynthesis, ribose-5P => PRPP (M00005)
Guanine ribonucleotide degradation, GMP => Urate (M00959)
